UDP-N-acetylgalactosamine biosynthesis

Organism: Citrus sinensis
Source: Plant Reactome R-CSI-1119386; GO: UDP-N-acetylgalactosamine biosynthetic process (GO:0019277)

Inferred computationally, by protein orthology, from the curated rice pathway; names of forms and residue numbers follow that pathway's proteins.

Parent pathway: Secondary metabolism

Steps in order:

(1) Glucosamine--fructose-6-phosphate aminotransferase (isomerizing)
Inputs: Fru(6)P + L-Gln
Outputs: L-Glu + GlcN6P
Compartment: cytosol
Enzyme or catalyst: orange1.1g006659m, L-glutamine:D-fructose-6-phosphate transaminase (isomerizing) activity (EC 2.6.1.16)
Where:
  Fru(6)P = beta-D-fructofuranose 6-phosphate(2-)
  L-Gln = L-glutamine zwitterion
  L-Glu = L-glutamate(1-)
  GlcN6P = alpha-D-glucosamine 6-phosphate(1-)
Followed by: step 2

(2) Glucosamine-phosphate N-acetyltransferase
Inputs: Ac-CoA + GlcN6P
Outputs: CoA-SH + AcGlcN6P
Compartment: cytosol
Enzyme or catalyst: orange1.1g031789m, glucosamine 6-phosphate N-acetyltransferase activity (EC 2.3.1.4)
Where:
  Ac-CoA = acetyl-CoA(4-)
  CoA-SH = coenzyme A(4-)
  AcGlcN6P = N-acetyl-D-glucosamine 6-phosphate(2-)
Followed by: step 3

(3) Phosphoacetylglucosamine mutase
Inputs: AcGlcN6P
Outputs: AcGlcN1P
Compartment: cytosol
Enzyme or catalyst: Homologues of phosphoacetylglucosamine mutase (LOC_OS07G09720.1), phosphoacetylglucosamine mutase activity (EC 5.4.2.3)
Where:
  AcGlcN1P = N-acetyl-alpha-D-glucosamine 1-phosphate(2-)
  Homologues of phosphoacetylglucosamine mutase (LOC_OS07G09720.1) = any of orange1.1g020474m, orange1.1g020505m, orange1.1g014775m, orange1.1g020500m

Members (6): orange1.1g006659m, orange1.1g014775m, orange1.1g020474m, orange1.1g020500m, orange1.1g020505m, orange1.1g031789m